Hexose metabolism in Collichthys lucidus

Class: Carbohydrate metabolism. Proteins placed by automatic annotation (unreviewed entries).

Member: aldose 1-epimerase (EC 5.1.3.3). Genes: D9C73_020165 (A0A4U5VBF3)
  alpha-D-glucose = beta-D-glucose [RHEA:10264]
  alpha-D-galactose = beta-D-galactose [RHEA:28675]
Member: hexokinase (EC 2.7.1.1); glucokinase (EC 2.7.1.2). Genes: D9C73_002742 (A0A4U5U3S9), D9C73_004063 (A0A4U5U6T2), D9C73_004081 (A0A4U5U6W8), D9C73_004080 (A0A4U5U6X6), D9C73_012817 (A0A4U5UT85), D9C73_012816 (A0A4U5UUC9)
  D-glucose + ATP = D-glucose 6-phosphate + ADP + H(+) [RHEA:17825]
  a D-hexose + ATP = a D-hexose 6-phosphate + ADP + H(+) [RHEA:22740]
Member: hexokinase (EC 2.7.1.1); glucokinase (EC 2.7.1.2). Genes: D9C73_004062 (A0A4U5UA68), D9C73_013207 (A0A4U5UTC4)
  D-glucose + ATP = D-glucose 6-phosphate + ADP + H(+) [RHEA:17825]
  a D-hexose + ATP = a D-hexose 6-phosphate + ADP + H(+) [RHEA:22740]
  D-fructose + ATP = D-fructose 6-phosphate + ADP + H(+) [RHEA:16125]
